Pathway: Ubiquinone and other terpenoid-quinone biosynthesis - Massilia varians
KEGG pathway mvar00130
Organism: Massilia varians (Prokaryotes > Bacteria > Betaproteobacteria > Massilia)
Genes are placed on KEGG's reference pathway by orthology. The organism may not use every step.
Class: Metabolism > Metabolism of cofactors and vitamins

Ubiquinone (UQ), also called coenzyme Q, and plastoquinone (PQ) are electron carriers in oxidative phosphorylation and photosynthesis, respectively. The quinoid nucleus of ubiquinone is derived from the shikimate pathway; 4-hydroxybenzoate is directly formed from chorismate in bacteria, while it can be formed from either chorismate or tyrosine in yeast. The following biosynthesis of terpenoid moiety involves reactions of prenylation, decarboxylation, and three hydroxylations alternating with three methylations. The order of these reactions are somewhat different between bacteria and yeast. Phylloquinone (vitamin K1), menaquinone (vitamin K2), and tocopherol (vitamin E) are fat-soluble vitamins. Phylloquinone is a compound present in all photosynthetic plants serving as a cofactor for photosystem I-mediated electron transport. Menaquinone is an obligatory component of the electron-transfer pathway in bacteria.

Ubiquinone biosynthesis, prokaryotes, chorismate (+ polyprenyl-PP) => ubiquinol (module M00117, complete in this genome)
(1) Chorismate <=> 4-Hydroxybenzoate. 4-Hydroxybenzoate + Pyruvate <=> Chorismate (R01302, EC 4.1.3.40). Catalysed by chorismate lyase: ubiC (MasN3_45100).
(2) 4-Hydroxybenzoate + all-trans-Polyprenyl diphosphate => 4-Hydroxy-3-polyprenylbenzoate. all-trans-Polyprenyl diphosphate + 4-Hydroxybenzoate <=> 4-Hydroxy-3-polyprenylbenzoate + Diphosphate (R05000, EC 2.5.1.39). Catalysed by 4-hydroxybenzoate polyprenyltransferase: ubiA (MasN3_11560).
(3) 4-Hydroxy-3-polyprenylbenzoate => 2-Polyprenylphenol. 2-Polyprenylphenol + CO2 <=> 4-Hydroxy-3-polyprenylbenzoate (R04985, EC 4.1.1.98). Catalysed by 4-hydroxy-3-polyprenylbenzoate decarboxylase: ubiD (MasN3_18580); flavin prenyltransferase: ubiX_1 (MasN3_01370).
(4) 2-Polyprenylphenol => 2-Polyprenyl-6-hydroxyphenol. 2-Polyprenylphenol + NADPH + H+ + Oxygen <=> 2-Polyprenyl-6-hydroxyphenol + NADP+ + H2O (R08768, EC 1.14.13.240). Catalysed by 2-polyprenylphenol 6-hydroxylase: MasN3_09430.
(5) 2-Polyprenyl-6-hydroxyphenol => 2-Polyprenyl-6-methoxyphenol. 2-Polyprenyl-6-hydroxyphenol + S-Adenosyl-L-methionine <=> 2-Polyprenyl-6-methoxyphenol + S-Adenosyl-L-homocysteine (R08769, EC 2.1.1.222). Catalysed by 2-polyprenyl-6-hydroxyphenyl methylase / 3-demethylubiquinone-9 3-methyltransferase: ubiG (MasN3_16170).
(6) 2-Polyprenyl-6-methoxyphenol => 2-Methoxy-6-all-trans-polyprenyl-1,4-benzoquinol. 2-Polyprenyl-6-methoxyphenol + Oxygen <=> 2-Methoxy-6-all-trans-polyprenyl-1,4-benzoquinol + H2O (R12658, EC 1.14.13.-). Catalysed by 2-octaprenyl-6-methoxyphenol hydroxylase: MasN3_48510.
(7) 2-Methoxy-6-all-trans-polyprenyl-1,4-benzoquinol => 5-Methoxy-2-methyl-3-(all-trans-polyprenyl)benzene-1,4-diol. S-Adenosyl-L-methionine + 2-Methoxy-6-all-trans-polyprenyl-1,4-benzoquinol <=> S-Adenosyl-L-homocysteine + 5-Methoxy-2-methyl-3-(all-trans-polyprenyl)benzene-1,4-diol (R09737, EC 2.1.1.201). Catalysed by demethylmenaquinone methyltransferase / 2-methoxy-6-polyprenyl-1,4-benzoquinol methylase: ubiE (MasN3_07760).
(8) 5-Methoxy-2-methyl-3-(all-trans-polyprenyl)benzene-1,4-diol => 3-Demethylubiquinol. 5-Methoxy-2-methyl-3-(all-trans-polyprenyl)benzene-1,4-diol + Reduced acceptor + Oxygen <=> 3-Demethylubiquinol + Acceptor + H2O (R12067, EC 1.14.99.60). Catalysed by 3-demethoxyubiquinol 3-hydroxylase: coq7 (MasN3_10600).
(9) 3-Demethylubiquinol => Ubiquinol. S-Adenosyl-L-methionine + 3-Demethylubiquinol <=> S-Adenosyl-L-homocysteine + Ubiquinol (R12657, EC 2.1.1.64). Catalysed by 2-polyprenyl-6-hydroxyphenyl methylase / 3-demethylubiquinone-9 3-methyltransferase: ubiG.

Further reactions
  Demethylmenaquinol => Menaquinol. Demethylmenaquinol + S-Adenosyl-L-methionine <=> Menaquinol + S-Adenosyl-L-homocysteine (R09736, EC 2.1.1.163). Catalysed by demethylmenaquinone methyltransferase / 2-methoxy-6-polyprenyl-1,4-benzoquinol methylase: ubiE.
  Phylloquinone => Phylloquinol. Phylloquinone + NADH + H+ <=> Phylloquinol + NAD+ (R03816, EC 1.6.5.2). Catalysed by NAD(P)H dehydrogenase (quinone): MasN3_24510, MasN3_25610.
  Links 2-Polyprenyl-3-methyl-6-methoxy-1,4-benzoquinone and 2-Polyprenyl-3-methyl-5-hydroxy-6-methoxy-1,4-benzoquinone. 2-Polyprenyl-3-methyl-6-methoxy-1,4-benzoquinone + Reduced acceptor + Oxygen <=> 2-Polyprenyl-3-methyl-5-hydroxy-6-methoxy-1,4-benzoquinone + Acceptor + H2O (R08775, EC 1.14.13.-). Catalysed by 3-demethoxyubiquinol 3-hydroxylase: coq7.
  Menaquinone => Menaquinol. Menaquinone + H+ + NADH <=> Menaquinol + NAD+ (R02964, EC 1.6.5.2). Catalysed by NAD(P)H dehydrogenase (quinone): MasN3_24510, MasN3_25610.
  3-(4-Hydroxyphenyl)pyruvate => Homogentisate. 3-(4-Hydroxyphenyl)pyruvate + Oxygen <=> Homogentisate + CO2 (R02521, EC 1.13.11.27). Catalysed by 4-hydroxyphenylpyruvate dioxygenase: MasN3_28240.
  2-Polyprenyl-6-methoxyphenol + Oxygen <=> 2-Polyprenyl-6-methoxy-1,4-benzoquinone + H2O (R08773, EC 1.14.13.-). Catalysed by 2-octaprenyl-6-methoxyphenol hydroxylase: MasN3_48510.
  2-Polyprenyl-6-methoxy-1,4-benzoquinone + S-Adenosyl-L-methionine <=> 2-Polyprenyl-3-methyl-6-methoxy-1,4-benzoquinone + S-Adenosyl-L-homocysteine (R08774). Catalysed by demethylmenaquinone methyltransferase / 2-methoxy-6-polyprenyl-1,4-benzoquinol methylase: ubiE.

Modules complete in this genome
  Ubiquinone biosynthesis, prokaryotes, chorismate (+ polyprenyl-PP) => ubiquinol (M00117)
